FoF1-type ATP synthase in Jejubacter calystegiae KSNA2

Genome GCF_005671395.1 (Gammaproteobacteria); 8 of 12 orthologous groups present.

- AtpA, FoF1-type ATP synthase, alpha subunit (COG0056; EC 7.1.2.2): FEM41_RS05555 (WP_138095044.1, 513 aa)
  ATP + H2O + 4 H(+)(in) = ADP + phosphate + 5 H(+)(out)
- AtpD, FoF1-type ATP synthase, beta subunit (COG0055; EC 7.1.2.2): FEM41_RS05565 (WP_138095046.1, 460 aa)
  ATP + H2O + 4 H(+)(in) = ADP + phosphate + 5 H(+)(out)
- AtpG, FoF1-type ATP synthase, gamma subunit (COG0224; EC 7.1.2.2): FEM41_RS05560 (WP_138095045.1, 287 aa)
  ATP + H2O + 4 H(+)(in) = ADP + phosphate + 5 H(+)(out)
- AtpH, FoF1-type ATP synthase, delta subunit (COG0712; EC 7.1.2.2): FEM41_RS05550 (WP_138095043.1, 177 aa)
  ATP + H2O + 4 H(+)(in) = ADP + phosphate + 5 H(+)(out)
- AtpC, FoF1-type ATP synthase, epsilon subunit (COG0355; EC 7.1.2.2): FEM41_RS05570 (WP_138095047.1, 139 aa)
  ATP + H2O + 4 H(+)(in) = ADP + phosphate + 5 H(+)(out)
- AtpB, FoF1-type ATP synthase, membrane subunit a (COG0356; EC 7.1.2.2): FEM41_RS05535 (WP_138095041.1, 272 aa)
  ATP + H2O + 4 H(+)(in) = ADP + phosphate + 5 H(+)(out)
- AtpF, FoF1-type ATP synthase, membrane subunit b or b' (COG0711; EC 7.1.2.2): FEM41_RS05545 (WP_138095042.1, 156 aa)
  ATP + H2O + 4 H(+)(in) = ADP + phosphate + 5 H(+)(out)
- AtpI, FoF1-type ATP synthase accessory protein AtpI (COG3312; EC 7.1.2.2): FEM41_RS05530 (WP_138095040.1, 126 aa)
  ATP + H2O + 4 H(+)(in) = ADP + phosphate + 5 H(+)(out)
Not found in this genome: AtpE (COG0636), AtpZ (COG5336), Atp1 (COG5756), AtpR (COG5757)
